Pathway: Fructose and mannose metabolism - Bartonella henselae Houston-1
KEGG pathway bhe00051
Organism: Bartonella henselae Houston-1 (Prokaryotes > Bacteria > Alphaproteobacteria > Bartonella)
Projected from a reference pathway through KEGG orthologs, so not all of it need apply to this organism.
Class: Metabolism > Carbohydrate metabolism

Reactions
D-Fructose 1,6-bisphosphate => D-Fructose 6-phosphate. D-Fructose 1,6-bisphosphate + H2O <=> D-Fructose 6-phosphate + Orthophosphate (R00762, EC 3.1.3.11). Catalysed by fructose-1,6-bisphosphatase II / sedoheptulose-1,7-bisphosphatase: glpX (BH10020).
D-Fructose 1,6-bisphosphate <=> D-Glyceraldehyde 3-phosphate. D-Fructose 1,6-bisphosphate <=> Glycerone phosphate + D-Glyceraldehyde 3-phosphate (R01068, EC 4.1.2.13). Catalysed by fructose-bisphosphate aldolase, class I: fbaB (BH15060).
D-Glyceraldehyde 3-phosphate <=> Glycerone phosphate (R01015, EC 5.3.1.1). Catalysed by triosephosphate isomerase (TIM): tpiA (BH05680).
D-Fructose 1-phosphate <=> Glycerone phosphate + D-Glyceraldehyde (R02568, EC 4.1.2.13). Catalysed by fructose-bisphosphate aldolase, class I: fbaB.
D-Mannose => D-Mannose 6-phosphate. Protein N(pi)-phospho-L-histidine + D-Mannose <=> Protein histidine + D-Mannose 6-phosphate (R02630, EC 2.7.1.191). Catalysed by mannose PTS system EIIA component: BH00590.
